Acetyl-CoA biosynthesis in Ruoffia halotolerans

Class: Metabolic intermediate biosynthesis. Proteins placed by automatic annotation (unreviewed entries).

Sub-pathway: acetyl-CoA from acetate
Step 1 of 2: acetate kinase (EC 2.7.2.1). Genes: ackA (HW423_04645, A0A839A4E5)
  acetate + ATP = acetyl phosphate + ADP [RHEA:11352]
